# Amino acid metabolism > biosynthesis > glutamate family > histidine > ribose-phosphate diphosphokinase

Organism: Vanilla planifolia
Source: MapMan bin assignment (PLAZA 5.0)

Genes assigned to this bin (1):
- HPP92_024021

Identifier: 4.1.1.2.1
Parent bin: Amino acid metabolism > biosynthesis > glutamate family > histidine
